Glycolate biosynthesis in Nitrosomonas ureae

Class: Organic acid metabolism. Proteins placed by automatic annotation (unreviewed entries).

Sub-pathway: glycolate from 2-phosphoglycolate
Step 1 of 1: phosphoglycolate phosphatase (EC 3.1.3.18). Genes: SAMN05216406_11320 (A0A1H2EJ97)
  2-phosphoglycolate + H2O = glycolate + phosphate [RHEA:14369]
